MapMan bin: Protein modification > phosphorylation > CAMK protein kinase superfamily > PEP carboxylase kinase (PPCK)
Species: Brachypodium distachyon
Database: MapMan bin assignment (PLAZA 5.0)
Identifier: 18.4.5.7
Parent bin: Protein modification > phosphorylation > CAMK protein kinase superfamily

Genes assigned to this bin (3):
- LOC100835740 (phosphoenolpyruvate carboxylase kinase 2)
- LOC100838618 (phosphoenolpyruvate carboxylase kinase 2)
- LOC100844737 (phosphoenolpyruvate carboxylase kinase 2)
